Organism: Trochodendron aralioides
Source: MapMan bin assignment (PLAZA 5.0)

Genes assigned to this bin (4):
TAR629G1793, TAR633G0422, TAR636G0888, TAR636G2574

MapMan bin: Protein modification > phosphorylation > TKL protein kinase superfamily > protein kinase (LRR-IX)
Identifier: 18.4.1.9
Parent bin: Protein modification > phosphorylation > TKL protein kinase superfamily
